Organism: Penicillium griseofulvum. Proteins placed by automatic annotation (unreviewed entries).

Other members. Genes: PGRI_022740 (A0A135LHF3), PGRI_080750 (A0A135LV57)

Pathway: protein neddylation (protein modification) in Penicillium griseofulvum.
